Glycolysis in Lutimaribacter pacificus

Class: Carbohydrate degradation. Proteins placed by automatic annotation (unreviewed entries).

Sub-pathway: D-glyceraldehyde 3-phosphate and glycerone phosphate from D-glucose
Step 2 of 4: glucose-6-phosphate isomerase (EC 5.3.1.9). Genes: pgi (SAMN05444142_1011074, A0A1H0AHL8)
  alpha-D-glucose 6-phosphate = beta-D-fructose 6-phosphate [RHEA:11816]
Step 4 of 4: fructose-bisphosphate aldolase (EC 4.1.2.13). Genes: SAMN05444142_105274 (A0A1H0FCL2)
  beta-D-fructose 1,6-bisphosphate = D-glyceraldehyde 3-phosphate + dihydroxyacetone phosphate [RHEA:14729]

Sub-pathway: D-glyceraldehyde 3-phosphate from glycerone phosphate
Step 1 of 1: triose-phosphate isomerase (EC 5.3.1.1). Genes: tpiA (SAMN05444142_105241, A0A1H0F9Q8)
  D-glyceraldehyde 3-phosphate = dihydroxyacetone phosphate [RHEA:18585]

Sub-pathway: pyruvate from D-glyceraldehyde 3-phosphate
Step 2 of 5: phosphoglycerate kinase (EC 2.7.2.3). Genes: pgk (SAMN05444142_1011013, A0A1H0AKV7), pgk (SAMN05444142_105275, A0A1H0FCP3)
  (2R)-3-phosphoglycerate + ATP = (2R)-3-phospho-glyceroyl phosphate + ADP [RHEA:14801]
Step 3 of 5: phosphoglycerate mutase (2,3-diphosphoglycerate-dependent) (EC 5.4.2.11); phosphoglycerate mutase (2,3-diphosphoglycerate-independent) (EC 5.4.2.12). Genes: gpmI (SAMN05444142_108120, A0A1H0KYG1)
  (2R)-2-phosphoglycerate = (2R)-3-phosphoglycerate [RHEA:15901]
Step 4 of 5: phosphopyruvate hydratase (EC 4.2.1.11). Genes: eno (SAMN05444142_1011076, A0A1H0AHF5)
  (2R)-2-phosphoglycerate = phosphoenolpyruvate + H2O [RHEA:10164]
Step 5 of 5: pyruvate kinase (EC 2.7.1.40). Genes: SAMN05444142_10593 (A0A1H0EW69)
  pyruvate + ATP = phosphoenolpyruvate + ADP + H(+) [RHEA:18157]

Not placed at a step:
Other members. Genes: SAMN05444142_1011012 (A0A1H0ALS3)
